EMBL GEMs Syntrophomonas zehnderi OL 4: Purine and Pyrimidine Biosynthesis
Organism: Syntrophomonas zehnderi OL 4
22 reactions and 25 genes.
The model file names no subsystems; reactions are grouped by the subsystem or pathway that their identifiers have in BiGG, VMH, KEGG or MetaCyc, so a group may be only a fragment of its pathway.

reaction | equation | compartment | EC | gene rule | PMID
Adenylosuccinate synthase | L-Aspartate + GTP + IMP => N6-(1,2-Dicarboxyethyl)-AMP + GDP + 2 H+ + Phosphate | cytosol | 6.3.4.4 | WP_046494769.1 | -
Adenylsuccinate lyase | N6-(1,2-Dicarboxyethyl)-AMP <=> AMP + Fumarate | cytosol | 4.3.2.2 | WP_046499714.1 | -
Adenylosuccinate lyase | (S)-2-[5-Amino-1-(5-phospho-D-ribosyl)imidazole-4-carboxamido]succinate <=> 5-Amino-1-(5-Phospho-D-ribosyl)imidazole-4-carboxamide + Fumarate | cytosol | 4.3.2.2 | WP_046499714.1 | -
Phosphoribosylaminoimidazolecarboxamide formyltransferase | 10-Formyltetrahydrofolate + 5-Amino-1-(5-Phospho-D-ribosyl)imidazole-4-carboxamide <=> 5-Formamido-1-(5-phospho-D-ribosyl)imidazole-4-carboxamide + 5,6,7,8-Tetrahydrofolate | cytosol | 2.1.2.3 | WP_046499724.1 | -
IMP cyclohydrolase | H2O + IMP <=> 5-Formamido-1-(5-phospho-D-ribosyl)imidazole-4-carboxamide | cytosol | 3.5.4.10 | WP_046499724.1 | -
Phosphoribosylglycinamide formyltransferase | 10-Formyltetrahydrofolate + N1-(5-Phospho-D-ribosyl)glycinamide <=> N2-Formyl-N1-(5-phospho-D-ribosyl)glycinamide + H+ + 5,6,7,8-Tetrahydrofolate | cytosol | 2.1.2.2 | WP_046499722.1 | -
Phosphoribosylformylglycinamidine synthase | ATP + N2-Formyl-N1-(5-phospho-D-ribosyl)glycinamide + L-Glutamine + H2O => ADP + 2-(Formamido)-N1-(5-phospho-D-ribosyl)acetamidine + L-Glutamate + H+ + Phosphate | cytosol | 6.3.5.3 | WP_046496500.1 or WP_046500121.1 | -
Phosphoribosylaminoimidazole synthase | ATP + 2-(Formamido)-N1-(5-phospho-D-ribosyl)acetamidine => ADP + 5-amino-1-(5-phospho-D-ribosyl)imidazole + 2 H+ + Phosphate | cytosol | 6.3.3.1 | WP_046499720.1 | -
Aspartate carbamoyltransferase | L-Aspartate + Carbamoyl phosphate => N-Carbamoyl-L-aspartate + H+ + Phosphate | cytosol | 2.1.3.2 | WP_084691534.1 | -
Dihydroorotase | (S)-Dihydroorotate + H2O <=> N-Carbamoyl-L-aspartate + H+ | cytosol | 3.5.2.3 | WP_046497881.1 or WP_046498735.1 | -
CTP synthase (glutamine) | ATP + L-Glutamine + H2O + UTP => ADP + CTP + L-Glutamate + 2 H+ + Phosphate | cytosol | 6.3.4.2 | WP_046494858.1 | -
Dihydroorotic acid (menaquinone-8) | (S)-Dihydroorotate + Menaquinone 8 => Menaquinol 8 + Orotate | cytosol | - | WP_046497889.1 and WP_046498063.1 | -
Orotate phosphoribosyltransferase | Orotidine 5'-phosphate + Diphosphate <=> Orotate + 5-Phospho-alpha-D-ribose 1-diphosphate | cytosol | 2.4.2.10 | WP_046497899.1 | -
Glutamine phosphoribosyldiphosphate amidotransferase | L-Glutamine + H2O + 5-Phospho-alpha-D-ribose 1-diphosphate => L-Glutamate + Diphosphate + 5-Phospho-beta-D-ribosylamine | cytosol | 2.4.2.14 | WP_046495546.1 or WP_046499718.1 | -
Phosphoribosylglycinamide synthase | ATP + Glycine + 5-Phospho-beta-D-ribosylamine <=> ADP + N1-(5-Phospho-D-ribosyl)glycinamide + H+ + Phosphate | cytosol | 6.3.4.13 | WP_046499726.1 | -
Dihydoorotic acid dehydrogenase  irreversible | (S)-Dihydroorotate + O2 => Hydrogen peroxide + Orotate | cytosol | 1.3.99.11 | WP_046497889.1 and WP_046498063.1 | -
IMP dehydrogenase | H2O + IMP + NAD+ => H+ + NADH + Xanthosine 5'-phosphate | cytosol | 1.1.1.205 | WP_046494599.1 or WP_046498723.1 | -
GMP synthase | ATP + Ammonium + Xanthosine 5'-phosphate => AMP + GMP + 2 H+ + Diphosphate | cytosol | 6.3.5.2 | WP_046497534.1 | -
Guanylate kinase  GMPdATP | DATP + GMP <=> DADP + GDP | cytosol | 2.7.4.8 | WP_046497983.1 | -
GMP synthase | ATP + L-Glutamine + H2O + Xanthosine 5'-phosphate => AMP + L-Glutamate + GMP + 2 H+ + Diphosphate | cytosol | 6.3.5.2 | WP_046497534.1 or WP_046499279.1 | -
Orotidine-5'-phosphate decarboxylase | H+ + Orotidine 5'-phosphate => CO2 + UMP | cytosol | 4.1.1.23 | WP_046497896.1 | -
Phosphoribosylaminoimidazolesuccinocarboxamide synthase | 5-amino-1-(5-phospho-D-ribosyl)imidazole-4-carboxylate + L-Aspartate + ATP => (S)-2-[5-Amino-1-(5-phospho-D-ribosyl)imidazole-4-carboxamido]succinate + ADP + H+ + Phosphate | cytosol | 6.3.2.6 | WP_046499708.1 or WP_046499716.1 | -